Purine metabolism - Carcharhinus amblyrhynchos (grey reef shark)
KEGG pathway camb00230
Organism: Carcharhinus amblyrhynchos (grey reef shark)
The steps and any description are KEGG's general ones. This genome's genes are matched to them by orthology.
Only part of this genome's gene assignments is listed here.
Class: Metabolism > Nucleotide metabolism

Reactions:
  5-Phosphoribosylamine => 5'-Phosphoribosylglycinamide. ATP + 5-Phosphoribosylamine + Glycine <=> ADP + Orthophosphate + 5'-Phosphoribosylglycinamide (R04144, EC 6.3.4.13). Catalysed by phosphoribosylamine--glycine ligase / phosphoribosylglycinamide formyltransferase / phosphoribosylformylglycinamidine cyclo-ligase: gart (145353170).
  5'-Phosphoribosylglycinamide => 5'-Phosphoribosyl-N-formylglycinamide. 10-Formyltetrahydrofolate + 5'-Phosphoribosylglycinamide <=> Tetrahydrofolate + 5'-Phosphoribosyl-N-formylglycinamide (R04325, EC 2.1.2.2). Catalysed by phosphoribosylamine--glycine ligase / phosphoribosylglycinamide formyltransferase / phosphoribosylformylglycinamidine cyclo-ligase: gart.
  2-(Formamido)-N1-(5'-phosphoribosyl)acetamidine => Aminoimidazole ribotide. ATP + 2-(Formamido)-N1-(5'-phosphoribosyl)acetamidine <=> ADP + Orthophosphate + Aminoimidazole ribotide (R04208, EC 6.3.3.1). Catalysed by phosphoribosylamine--glycine ligase / phosphoribosylglycinamide formyltransferase / phosphoribosylformylglycinamidine cyclo-ligase: gart.
  IMP => Inosine. IMP + H2O <=> Inosine + Orthophosphate (R01126, EC 3.1.3.5). Catalysed by 5'-nucleotidase: LOC145344921 (145344921), nt5c2a (145354551), nt5m (145355068), LOC145357988 (145357988).
  AMP => Adenosine. AMP + H2O <=> Adenosine + Orthophosphate (R00183, EC 3.1.3.5). Catalysed by 5'-nucleotidase: LOC145344921, nt5c2a, nt5m, LOC145357988.
  IMP => N6-(1,2-Dicarboxyethyl)-AMP. GTP + IMP + L-Aspartate <=> GDP + Orthophosphate + N6-(1,2-Dicarboxyethyl)-AMP (R01135, EC 6.3.4.4). Catalysed by adenylosuccinate synthase: LOC145339831 (145339831), LOC145351119 (145351119), adss1 (145352571).
  Xanthosine 5'-phosphate => GMP. ATP + Xanthosine 5'-phosphate + Ammonia <=> AMP + Diphosphate + GMP (R01230, EC 6.3.5.2). Catalysed by GMP synthase (glutamine-hydrolysing): gmps (145340970).
  Xanthosine 5'-phosphate => GMP. ATP + Xanthosine 5'-phosphate + L-Glutamine + H2O <=> AMP + Diphosphate + GMP + L-Glutamate (R01231, EC 6.3.5.2). Catalysed by GMP synthase (glutamine-hydrolysing): gmps.
  GMP => Guanosine. GMP + H2O <=> Guanosine + Orthophosphate (R01227, EC 3.1.3.5). Catalysed by 5'-nucleotidase: LOC145344921, nt5c2a, nt5m, LOC145357988.
  Hypoxanthine => IMP. IMP + Diphosphate <=> Hypoxanthine + 5-Phospho-alpha-D-ribose 1-diphosphate (R01132, EC 2.4.2.8). Catalysed by hypoxanthine phosphoribosyltransferase: LOC145341774 (145341774), hprt1 (145342409).
  dAMP <=> Deoxyadenosine. dAMP + H2O <=> Deoxyadenosine + Orthophosphate (R02088, EC 3.1.3.5). Catalysed by 5'-nucleotidase: LOC145344921, nt5c2a, nt5m, LOC145357988.
  Adenosine <=> AMP. ATP + Adenosine <=> ADP + AMP (R00185, EC 2.7.1.20). Catalysed by adenosine kinase: LOC145360583 (145360583).
  Xanthine => Xanthosine 5'-phosphate. Xanthosine 5'-phosphate + Diphosphate <=> Xanthine + 5-Phospho-alpha-D-ribose 1-diphosphate (R02142, EC 2.4.2.8). Catalysed by hypoxanthine phosphoribosyltransferase: LOC145341774, hprt1.
  Xanthosine 5'-phosphate => Xanthosine. Xanthosine 5'-phosphate + H2O <=> Xanthosine + Orthophosphate (R02719, EC 3.1.3.5). Catalysed by 5'-nucleotidase: LOC145344921, nt5c2a, nt5m, LOC145357988.
  ATP => 3',5'-Cyclic AMP. ATP <=> 3',5'-Cyclic AMP + Diphosphate (R00089, EC 4.6.1.1). Catalysed by adenylate cyclase 5: adcy5 (145350313).
  3',5'-Cyclic AMP => AMP. 3',5'-Cyclic AMP + H2O <=> AMP (R00191, EC 3.1.4.17, 3.1.4.53). Catalysed by cAMP-specific phosphodiesterase 4: pde4d (145341345), LOC145347785 (145347785), pde4a (145361075); calcium/calmodulin-dependent 3',5'-cyclic nucleotide phosphodiesterase: pde1ca (145346950).
  GMP => IMP. IMP + Ammonia + NADP+ <=> GMP + NADPH + H+ (R01134, EC 1.7.1.7). Catalysed by GMP reductase: LOC145353631 (145353631), LOC145363457 (145363457).
  Guanine => GMP. GMP + Diphosphate <=> Guanine + 5-Phospho-alpha-D-ribose 1-diphosphate (R01229, EC 2.4.2.8). Catalysed by hypoxanthine phosphoribosyltransferase: LOC145341774, hprt1.
  dGMP <=> Deoxyguanosine. dGMP + H2O <=> Deoxyguanosine + Orthophosphate (R01968, EC 3.1.3.5). Catalysed by 5'-nucleotidase: LOC145344921, nt5c2a, nt5m, LOC145357988.
  GTP => 3',5'-Cyclic GMP. GTP <=> 3',5'-Cyclic GMP + Diphosphate (R00434, EC 4.6.1.1). Catalysed by adenylate cyclase 5: adcy5.
  3',5'-Cyclic GMP => GMP. 3',5'-Cyclic GMP + H2O <=> GMP (R01234, EC 3.1.4.17, 3.1.4.35). Catalysed by rod cGMP-specific 3',5'-cyclic phosphodiesterase subunit alpha: pde6a (145351879); calcium/calmodulin-dependent 3',5'-cyclic nucleotide phosphodiesterase: pde1ca; rod cGMP-specific 3',5'-cyclic phosphodiesterase subunit beta: LOC145347244 (145347244); cone cGMP-specific 3',5'-cyclic phosphodiesterase subunit alpha': pde6c (145354353); retinal rod rhodopsin-sensitive cGMP 3',5'-cyclic phosphodiesterase subunit delta: pde6d (145340990); retinal cone rhodopsin-sensitive cGMP 3',5'-cyclic phosphodiesterase subunit gamma: LOC145361702 (145361702); cGMP-specific 3',5'-cyclic phosphodiesterase: pde5ab (145344285).
  P1,P3-Bis(5'-adenosyl) triphosphate => ADP. P1,P3-Bis(5'-adenosyl) triphosphate + H2O <=> ADP + AMP (R00187, EC 3.6.1.29). Catalysed by bis(5'-adenosyl)-triphosphatase: fhit (145341368).
  ADP-ribose => D-Ribose 5-phosphate. ADP-ribose + H2O <=> AMP + D-Ribose 5-phosphate (R01054, EC 3.6.1.13). Catalysed by ADP-ribose diphosphatase / 8-oxo-dGDP phosphatase / ADP-D-ribose pyrophosphorylase: nudt5 (145355516).
  alpha-D-Ribose 1-phosphate <=> D-Ribose 5-phosphate (R01057, EC 5.4.2.2). Catalysed by phosphoglucomutase: pgm1 (145347797).

Modules complete in this genome:
  Adenine ribonucleotide biosynthesis, IMP => ADP,ATP (M00049)
